Organism: Eragrostis curvula
Source: MapMan bin assignment (PLAZA 5.0)

Genes assigned to this bin (1):
- EJB05_42250

MapMan bin: Vesicle trafficking > endocytic trafficking > ESCRT-mediated sorting > ESCRT-II complex > component VPS22
Identifier: 22.4.1.2.1
Parent bin: Vesicle trafficking > endocytic trafficking > ESCRT-mediated sorting > ESCRT-II complex
